Arabinogalactan biosynthesis - Mycobacterium - Actinomyces massiliensis
KEGG pathway amas00572
Organism: Actinomyces massiliensis (Prokaryotes > Bacteria > Actinomycetota > Actinomyces)
Genes are placed on KEGG's reference pathway by orthology. The organism may not use every step.
Class: Metabolism > Glycan biosynthesis and metabolism

[Reactions]
- Decaprenol phosphate + UDP-N-acetyl-D-glucosamine => GlcNAc-pyrophosphoryldecaprenol. UDP-N-acetyl-D-glucosamine + Decaprenol phosphate <=> UMP + GlcNAc-pyrophosphoryldecaprenol (R12075, EC 2.7.8.35). Catalysed by UDP-GlcNAc:undecaprenyl-phosphate/decaprenyl-phosphate GlcNAc-1-phosphate transferase: QU670_04180.
- Glycolipid 4 => Glycolipid 5. UDP-alpha-D-galactofuranose + Glycolipid 4 <=> UDP + Glycolipid 5 (R12080, EC 2.4.1.288). Catalysed by galactofuranosylgalactofuranosylrhamnosyl-N-acetylglucosaminyl-diphospho-decaprenol beta-1,5/1,6-galactofuranosyltransferase: QU670_11125.
